2259134.3 (emmamglass/Bacterial_Pathogens_GENRE_Database): Fluorobenzoate degradation
Organism: Sutterella megalosphaeroides
7 reactions and 2 genes.
The model file names no subsystems; reactions are grouped by the subsystem or pathway that their identifiers have in BiGG, VMH, KEGG or MetaCyc, so a group may be only a fragment of its pathway.
The model names genes by KEGG entries, such as hoh:Hoch_5279. These are probably homologs, not this organism's own genes.

- 4-Fluorobenzoate + NADH + O2 + H+ ⇌ 4-Fluorocyclohexadiene-cis,cis-1,2-diol-1-carboxylate + NAD in the cytosol. 4-fluorobenzoate,NADH:oxygen oxidoreductase (1,2-hydroxylating) (EC 1.14.12.10), encoded by hoh:Hoch_5279.
- 2-Fluorobenzoate + NADH + O2 + H+ ⇌ 2-Fluorocyclohexadiene-cis,cis-1,2-diol-1-carboxylate + NAD in the cytosol. 2-fluorobenzoate,NADH:oxygen oxidoreductase (1,2-hydroxylating) (EC 1.14.12.10), encoded by hoh:Hoch_5279.
- 3-Fluorobenzoate + NADH + O2 + H+ ⇌ 3-Fluorocyclohexadiene-cis,cis-1,2-diol-1-carboxylate + NAD in the cytosol. 3-fluorobenzoate,NADH:oxygen oxidoreductase (1,2-hydroxylating) (EC 1.14.12.10), encoded by hoh:Hoch_5279.
- NADH + O2 + H+ + 2-Fluorobenzoate ⇌ 6-Fluorocyclohexadiene-cis,cis-1,2-diol-1-carboxylate + NAD in the cytosol. 2-fluorobenzoate,NADH:oxygen oxidoreductase (1,2-hydroxylating) (EC 1.14.12.10), encoded by hoh:Hoch_5279.
- NADH + O2 + H+ + 3-Fluorobenzoate ⇌ 5-Fluorocyclohexadiene-cis,cis-1,2-diol-1-carboxylate + NAD in the cytosol. 3-fluorobenzoate,NADH:oxygen oxidoreductase (1,2-hydroxylating) (EC 1.14.12.10), encoded by hoh:Hoch_5279.
- 5-Fluoromuconolactone + H2O ⇌ F- + 2 H+ + Maleylacetate in the cytosol. 5-fluoromuconolactone lactonohydrolase (EC 3.1.1.45), encoded by lgl:AO203_08880.
- 4-Fluoromuconolactone + H2O ⇌ 2 H+ + F- + Maleylacetate in the cytosol. 4-fluoromuconolactone lactonohydrolase (EC 3.1.1.45), encoded by lgl:AO203_08880.

Genes: hoh:Hoch_5279, lgl:AO203_08880